Organism: Tenacibaculum soleae. Proteins placed by automatic annotation (unreviewed entries).

Sub-pathway: L-homocysteine from O-succinyl-L-homoserine
Step 1 of 1. Genes: metZ (BA195_12955, A0A1B9XWK6)
  O-succinyl-L-homoserine + hydrogen sulfide = L-homocysteine + succinate [RHEA:27826]

Sub-pathway: L-homoserine from L-aspartate
Step 1 of 3: aspartate kinase (EC 2.7.2.4). Genes: BA195_02990 (A0A1B9Y1I3)
  L-aspartate + ATP = 4-phospho-L-aspartate + ADP [RHEA:23776]
Step 1 of 3: aspartate kinase (EC 2.7.2.4); homoserine dehydrogenase (EC 1.1.1.3). Genes: BA195_12950 (A0A1B9XWF1), BA195_10240 (A0A1B9XYG7)
  L-aspartate + ATP = 4-phospho-L-aspartate + ADP [RHEA:23776]
  L-homoserine + NAD(+) = L-aspartate 4-semialdehyde + NADH + H(+) [RHEA:15757]
  L-homoserine + NADP(+) = L-aspartate 4-semialdehyde + NADPH + H(+) [RHEA:15761]
Step 2 of 3: aspartate-semialdehyde dehydrogenase (EC 1.2.1.11). Genes: asd (BA195_01745, A0A1B9Y166)
  L-aspartate 4-semialdehyde + phosphate + NADP(+) = 4-phospho-L-aspartate + NADPH + H(+) [RHEA:24284]

Pathway: L-methionine biosynthesis via de novo pathway (amino-acid biosynthesis) in Tenacibaculum soleae.
